Rap1 signalling

Organism: Xenopus tropicalis
Source: Reactome R-XTR-392517

Inferred computationally, by protein orthology, from the curated human pathway; names of forms and residue numbers follow that pathway's proteins.

Evidence (PubMed): 16076873

Part of: Adaptive Immune System

Steps in order:

Step 1. PKA/PKG phosphorylate Rap1GAP2
Equation: ATP + RAP1GAP2 → ADP + phospho-rap1gap2
Compartment: cytosol
Catalyst: PRKACA, protein serine/threonine kinase activity (EC 2.7.11.-)
Where:
  phospho-rap1gap2: with O-phospho-L-serine at 7
Evidence (PubMed): 15632203
Leads to: step 2

Step 2. 14-3-3 proteins beta and zeta bind and inhibit Rap1Gap2
Equation: RAP1GAP2 + 14-3-3 beta, zeta → RAP1GAP2:14-3-3beta, zeta
Compartment: cytosol
Inhibited by: phospho-rap1gap2
Where:
  14-3-3 beta, zeta = any of YWHAB, YWHAZ
  RAP1GAP2:14-3-3beta, zeta = complex of RAP1GAP2, 14-3-3 beta, zeta
Evidence (PubMed): 15632203, 18039662
Leads to: step 6

Step 3. Activation of EPACs by cAMP
Equation: 2 cAMP [cytosol] + Rap1 cAMP-GEFs [plasma membrane] → Rap1 cAMP-GEFs:cAMP [cytosol]
Where:
  cAMP = 3',5'-cyclic AMP(1-)
  Rap1 cAMP-GEFs = any of RAPGEF3, RAPGEF4
  Rap1 cAMP-GEFs:cAMP = complex of cAMP, Rap1 cAMP-GEFs
Evidence (PubMed): 9789079, 16076873
Leads to: step 4

Step 4. Activation of Rap1 by membrane-associated GEFs
Equation: GTP [cytosol] + RAP1:GDP [plasma membrane] → GDP [cytosol] + RAP1:GTP [plasma membrane]
Catalyst: Rap1 cAMP-GEFs [plasma membrane], guanyl-nucleotide exchange factor activity
Where:
  RAP1:GDP = complex of GDP, RAP1B
  RAP1:GTP = complex of GTP, RAP1B
Evidence (PubMed): 16757337, 16076873, 12585966, 15469846, 15334074
Leads to: step 6, step 7
Leads on, in another pathway, to: Translocation of RIAM to plasma membrane (in Integrin signaling)

Step 5. Activation of Rap1 by cytosolic GEFs
Equation: GTP [cytosol] + RAP1:GDP [plasma membrane] → GDP [cytosol] + RAP1:GTP [plasma membrane]
Catalyst: CalDAG-GEFs:DAG:Ca2+ [plasma membrane], guanyl-nucleotide exchange factor activity
Where:
  CalDAG-GEFs:DAG:Ca2+ = complex of CalDAG-GEFs, Ca2+, DAG
  CalDAG-GEFs = any of RASGRP2, rasgrp1
  DAG = 1,2-diacyl-sn-glycerol
Evidence (PubMed): 16757337, 16076873, 12585966, 15469846, 15334074
Leads to: step 6, step 7
Leads on, in another pathway, to: Translocation of RIAM to plasma membrane (in Integrin signaling)

Step 6. Rap1 signal termination by Rap1GAPs
Equation: RAP1:GTP [plasma membrane] → PPi [cytosol] + RAP1:GDP [plasma membrane]
Catalyst: Rap1 GTPase-activating proteins [cytosol], GTPase activator activity
Inhibited by: RAP1GAP2:14-3-3beta, zeta [cytosol]
Where:
  Rap1 GTPase-activating proteins = any of SIPA1, RAP1GAP2
Evidence (PubMed): 16076873, 9346962, 15632203, 1846040

Step 7. Rap1 sequesters Raf1 to inhibit ERK cascade
Equation: RAP1:GTP [plasma membrane] + RAF1 [cytosol] → Rap1-GTP:Raf1 [plasma membrane]
Where:
  Rap1-GTP:Raf1 = complex of RAP1:GTP, RAF1
Evidence (PubMed): 8253074, 9115221

Members (11): prkaca, raf1, rap1b, rap1gap2, rapgef3, rapgef4, rasgrp1, rasgrp2, sipa1, ywhab, ywhaz